EMBL GEMs Sharpea azabuensis DSM 18934: Alanine and Aspartate Metabolism
Organism: Sharpea azabuensis DSM 18934
8 reactions and 10 genes.
The model file names no subsystems; reactions are grouped by the subsystem or pathway that their identifiers have in BiGG, VMH, KEGG or MetaCyc, so a group may be only a fragment of its pathway.

1. Alanine racemase (ALAR), EC 5.1.1.1
   L-Alanine <=> D-Alanine  (cytosol)
   Genes: alr [WP_033163571_1]

2. L-alanine transaminase (ALATA_L), EC 2.6.1.2
   2-Oxoglutarate + L-Alanine <=> L-Glutamate + Pyruvate  (cytosol)
   Genes: T529_RS0103500 [WP_033162232_1] or T529_RS0107930 [WP_033163084_1]

3. Aspartate transaminase (ASPTA), EC 2.6.1.1
   2-Oxoglutarate + L-Aspartate <=> L-Glutamate + Oxaloacetate  (cytosol)
   Genes: T529_RS0100780 [WP_033161702_1] or T529_RS0103500 [WP_033162232_1]

4. Aspartate semialdehyde dehydrogenase  irreversible (ASADi), EC 1.2.1.11
   4-Phospho-L-aspartate + H+ + Nicotinamide adenine dinucleotide phosphate - reduced => L-Aspartate 4-semialdehyde + Nicotinamide adenine dinucleotide phosphate + Phosphate  (cytosol)
   Genes: asd [WP_033162314_1]

5. L-asparaginase (ASNNpp), EC 3.5.1.38
   L-Asparagine + H2O => L-Aspartate + Ammonium  (periplasm)
   Genes: T529_RS0111390 [WP_081823140_1]

6. L-asparaginase (ASNN), EC 3.5.1.38
   L-Asparagine + H2O => L-Aspartate + Ammonium  (cytosol)
   Genes: T529_RS0102095 [WP_033161965_1] or T529_RS0111390 [WP_081823140_1]

7. Asparagine synthase (glutamine-hydrolysing) (ASNS1), EC 6.3.5.4
   L-Aspartate + ATP + L-Glutamine + H2O => AMP + L-Asparagine + L-Glutamate + H+ + Diphosphate  (cytosol)
   Genes: asnB [WP_033161717_1] or purF [WP_033161780_1]

8. Asparagine synthetase (ASNS2), EC 6.3.1.1
   L-Aspartate + ATP + Ammonium => AMP + L-Asparagine + H+ + Diphosphate  (cytosol)
   Genes: asnA [WP_033162072_1] or T529_RS0111390 [WP_081823140_1]